A KEGG organism pathway
Organism: Streptomyces griseoviridis (Prokaryotes > Bacteria > Actinomycetota > Streptomyces)
Derived from the reference map by orthology, which does not show that the pathway is active here.

## Reactions
* 4-Methylbenzyl alcohol => p-Tolualdehyde. 4-Methylbenzyl alcohol + NAD+ <=> p-Tolualdehyde + NADH + H+ (R05282, EC 1.1.1.90). Catalysed by aryl-alcohol dehydrogenase: ELQ87_03065.
* 2-Methylbenzyl alcohol => 2-Methylbenzaldehyde. 2-Methylbenzyl alcohol + NAD+ <=> 2-Methylbenzaldehyde + NADH + H+ (R05348, EC 1.1.1.90). Catalysed by aryl-alcohol dehydrogenase: ELQ87_03065.
* 3-Methylbenzyl alcohol => 3-Methylbenzaldehyde. 3-Methylbenzyl alcohol + NAD+ <=> 3-Methylbenzaldehyde + NADH + H+ (R05347, EC 1.1.1.90). Catalysed by aryl-alcohol dehydrogenase: ELQ87_03065.

Name of this pathway: Xylene degradation - Streptomyces griseoviridis
KEGG pathway sgd00622
Class: Metabolism > Xenobiotics biodegradation and metabolism
